A KEGG organism pathway
Organism: Euwallacea fornicatus (polyphagous shot-hole borer) (Eukaryotes > Animals > Insects > Coleoptera)
Derived from the reference map by orthology, which does not show that the pathway is active here.
Only part of this genome's gene assignments is listed here.

Interactions and regulation (reference wiring, genes placed by orthology)
mio group (mio, Nup44A, Wdr24, Wdr59, Sec13) inhibits Iml1/Nprl2/Nprl3.
Iml1/Nprl2/Nprl3 inhibits RagA-B.
RagA-B binds RagC-D.
JhI-21/mnd/gb binds CD98hc.
AMP activates AMPKalpha.
AMPKalpha activates the complex of gig/136339155 [TSC1] + TBC1d7 by phosphorylation.
AMPKalpha inhibits Tor by phosphorylation.
The complex of gig/136339155 [TSC1] + TBC1d7 inhibits Rheb.
Rheb activates Tor.
Tor binds Lst8, raptor and Tti1.
Tor activates CLIP-190/136346446 [CLIP1], Lpin and S6k by phosphorylation.
Tor inhibits Atg1 by phosphorylation.
S6k activates eIF4B and RpS6 by phosphorylation.
The complex of Lkb1 + Stlk + Mo25 activates AMPKalpha by phosphorylation.
136345009 [SLC38A9] activates Lamtor1 group (Lamtor1, Lamtor2, Lamtor3, Lamtor4).
Lamtor1 group activates the complex of RagA-B + RagC-D.
The complex of RagA-B + RagC-D activates Tor.
Vha55 group (Vha55, Vha44, Vha26, Vha14-1, VhaSFD, 136345976 [ATPeV1A], 136340741 [ATPeV1D], 136345952 [ATPeV1F], 136341903 [ATPeV1G]) activates Lamtor1 group.
136344211 [FNIP2] binds BHD.
The complex of BHD + 136344211 [FNIP2] activates the complex of RagA-B + RagC-D.
Skp2 inhibits RagA-B by ubiquitination.
wg group (wg, Wnt6, 136345426 [WNT4], 136341541 [WNT5], 136340654 [WNT7], 136339240 [WNT9], 136339031 [WNT10], 136341882 [WNT11]) activates the complex of fz group (fz, fz2, 136347163 [FZD4], 136339920 [FZD9_10]) + arr.
The complex of fz group + arr activates dsh.
dsh inhibits 136340767 [GSK3B].
136340767 [GSK3B] activates the complex of gig/136339155 [TSC1] + TBC1d7 by phosphorylation.
fz group binds arr.
IKKbeta inhibits the complex of gig/136339155 [TSC1] + TBC1d7 by phosphorylation.
Pten inhibits Phosphatidylinositol-3,4,5-trisphosphate by phosphorylation.
Phosphatidylinositol-3,4,5-trisphosphate activates Pdk1.
Pdk1 activates Akt by phosphorylation.
Akt inhibits the complex of gig/136339155 [TSC1] + TBC1d7 by phosphorylation.
136347070 [INSR] activates drk and 136340212 [IRS1].
drk activates Sos.
Sos activates Ras85D.
Ras85D activates Raf.
Raf activates Dsor1 by phosphorylation.
Dsor1 activates rl by phosphorylation.
rl activates S6kII by phosphorylation.
rl inhibits the complex of gig/136339155 [TSC1] + TBC1d7 by phosphorylation.
S6kII inhibits the complex of gig/136339155 [TSC1] + TBC1d7 by phosphorylation.
136340212 [IRS1] activates Pi3K92E/Pi3K21B by phosphorylation.
Pi3K92E/Pi3K21B activates Phosphatidylinositol-3,4,5-trisphosphate.
Pi3K92E/Pi3K21B activates Tor by phosphorylation.
Tor binds rictor.
Tor activates Rho1 and Pkc53E by phosphorylation.
rictor binds Sin1.
S6k inhibits 136340212 [IRS1] by phosphorylation.

Genes
136345426: wingless-type MMTV integration site family, member 4 [K00408]
136341541: wingless-type MMTV integration site family, member 5 [K00444]
Wnt6 (136339200): wingless-type MMTV integration site family, member 6 [K00445]
136340654: wingless-type MMTV integration site family, member 7 [K00572]
Pi3K92E (136343286): phosphatidylinositol-4,5-bisphosphate 3-kinase catalytic subunit alpha/beta/delta [K00922; EC 2.7.1.153]
136339240: wingless-type MMTV integration site family, member 9 [K01064]
Pten (136340334): phosphatidylinositol-3,4,5-trisphosphate 3-phosphatase and dual-specificity protein phosphatase PTEN [K01110; EC 3.1.3.16, 3.1.3.48, 3.1.3.67]
136339031: wingless-type MMTV integration site family, member 10 [K01357]
136341882: wingless-type MMTV integration site family, member 11 [K01384]
VhaSFD (136340255): V-type H+-transporting ATPase subunit H [K02144]
136345976: V-type H+-transporting ATPase subunit A [K02145; EC 7.1.2.2]
Vha55 (136343204): V-type H+-transporting ATPase subunit B [K02147]
Vha44 (136348095): V-type H+-transporting ATPase subunit C [K02148]
136340741: V-type H+-transporting ATPase subunit D [K02149]
Vha26 (136339355): V-type H+-transporting ATPase subunit E [K02150]
Vha14-1 (136341924): V-type H+-transporting ATPase subunit F [K02151]
136345952: V-type H+-transporting ATPase subunit F [K02151]
136341903: V-type proton ATPase subunit G-like [K02152]
dsh (136347600): segment polarity protein dishevelled [K02353]
136347163: frizzled 4 [K02354]
fz2 (136339509): frizzled 5/8 [K02375]
fz (136341911): frizzled 1/7 [K02432]
Pi3K21B (136350376): phosphoinositide-3-kinase regulatory subunit alpha/beta/delta [K02649]
Pkc53E (136347481): classical protein kinase C alpha type [K02677; EC 2.7.11.13]
136339920: frizzled 9/10 [K02842]
RpS6 (136346086): small subunit ribosomal protein S6e [K02991]
arr (136340702): low density lipoprotein receptor-related protein 5/6 [K03068]
136340767: glycogen synthase kinase 3 beta [K03083; EC 2.7.11.26]
Sos (136342346): son of sevenless [K03099]
wg (136339545): wingless-type MMTV integration site family, member 1 [K03209]
eIF4B (136340575): translation initiation factor 4B [K03258]
eIF4EHP (136343954): translation initiation factor 4E [K03259]
136344146: translation initiation factor 4E [K03259]
Skp2 (136349556): F-box and leucine-rich repeat protein 1 (S-phase kinase-associated protein 2) [K03875]
drk (136346512): growth factor receptor-bound protein 2 [K04364]
Raf (136345516): B-Raf proto-oncogene serine/threonine-protein kinase [K04365; EC 2.7.11.1]
Dsor1 (136350680): mitogen-activated protein kinase kinase 1 [K04368; EC 2.7.12.2]
Lamtor3 (136346129): ragulator complex protein LAMTOR3 [K04370]
rl (136342913): mitogen-activated protein kinase 1/3 [K04371; EC 2.7.11.24]
S6kII (136339036): ribosomal protein S6 kinase alpha-1/2/3/6 [K04373; EC 2.7.11.1]
Akt (136343682): RAC serine/threonine-protein kinase [K04456; EC 2.7.11.1]
Rho1 (136349108): Ras homolog gene family, member A [K04513]
136347070: insulin-like receptor isoform X1 [K04527; EC 2.7.10.1]
S6k (136348680): ribosomal protein S6 kinase beta [K04688; EC 2.7.11.1]
Pdk1 (136339937): 3-phosphoinositide dependent protein kinase-1 [K06276; EC 2.7.11.1]
CD98hc (136346754): solute carrier family 3, member 2 [K06519]
AMPKalpha (136341685): (RefSeq) 5'-AMP-activated protein kinase catalytic subunit alpha-2 [K07198; EC 2.7.11.31]
Tor (136351024): serine/threonine-protein kinase mTOR [K07203; EC 2.7.11.1]
raptor (136341983): regulatory associated protein of mTOR [K07204]
136339155: tuberous sclerosis 1 [K07206]
gig (136340091): tuberous sclerosis 2 [K07207]
Rheb (136345775): Ras homolog enriched in brain [K07208]
IKKbeta (136343444): inhibitor of nuclear factor kappa-B kinase subunit beta [K07209; EC 2.7.11.10]
Lkb1 (136348234): serine/threonine-protein kinase 11 [K07298; EC 2.7.11.1]
Ras85D (136345198): GTPase KRas [K07827]
Lst8 (136347348): target of rapamycin complex subunit LST8 [K08266]
rictor (136346072): rapamycin-insensitive companion of mTOR [K08267]
Atg1 (136340149): (RefSeq) serine\/threonine-protein kinase unc-51 isoform X1 [K08269; EC 2.7.11.1]
Stlk (136341710): STE20-related kinase adapter protein alpha [K08271]
Mo25 (136344597): calcium binding protein 39 [K08272]
BHD (136350870): folliculin [K09594]
CLIP-190 (136342909): (RefSeq) CAP-Gly domain-containing linker protein 1 isoform X1 [K10421]
136346446: restin homolog [K10421]
JhI-21 (136338907): solute carrier family 7 (L-type amino acid transporter), member 5 [K13780]
mnd (136341137): solute carrier family 7 (L-type amino acid transporter), member 5 [K13780]
gb (136341912): solute carrier family 7 (L-type amino acid transporter), member 5 [K13780]
Sec13 (136342859): protein transport protein SEC13 [K14004]
Nup44A (136341589): nucleoporin SEH1 [K14299]
136345009: solute carrier family 38 (sodium-coupled neutral amino acid transporter), member 9 [K14995]
Lpin (136341624): phosphatidate phosphatase LPIN [K15728; EC 3.1.3.4]
136340212: insulin receptor substrate 1 [K16172]
RagA-B (136350920): Ras-related GTP-binding protein A/B [K16185]
RagC-D (136344536): Ras-related GTP-binding protein C/D [K16186]
TBC1d7 (136347972): TBC1 domain family member 7 [K20396]
Lamtor1 (136343588): ragulator complex protein LAMTOR1 [K20397]
Lamtor2 (136346382): ragulator complex protein LAMTOR2 [K20398]
Lamtor4 (136349278): ragulator complex protein LAMTOR4 [K20399]
136344211: folliculin-interacting protein 2 [K20401]
Tti1 (136349160): TELO2-interacting protein 1 [K20403]
Iml1 (136349521): SEA/GATOR complex protein SEA1/DEPDC5 [K20404]
Nprl2 (136347453): nitrogen permease regulator 2 [K20405]
Nprl3 (136342482): nitrogen permease regulator 3 [K20406]
mio (136340493): SEA/GATOR complex protein SEA4/MIOS [K20407]
Wdr24 (136348601): SEA/GATOR complex protein SEA2/WDR24 [K20408]
Wdr59 (136341123): SEA/GATOR complex protein SEA3/WDR59 [K20409]
Sin1 (136344049): target of rapamycin complex 2 subunit MAPKAP1/AVO1 [K20410]

This pathway is mTOR signaling pathway - Euwallacea fornicatus (polyphagous shot-hole borer).
KEGG pathway efor04150
Class: Environmental Information Processing > Signal transduction
